# D-Amino acid metabolism - Tenacibaculum vairaonense
KEGG pathway tvai00470
Organism: Tenacibaculum vairaonense (Prokaryotes > Bacteria > Bacteroidota > Tenacibaculum)
Projected from a reference pathway through KEGG orthologs, so not all of it need apply to this organism.
Only part of this genome's gene assignments is listed here.
Class: Metabolism > Metabolism of other amino acids

[Reactions]
- L-Arginine <=> D-Arginine (R00567, EC 5.1.1.10). Catalysed by amino-acid racemase: ygeA (T19A02B_0989).
- D-Alanine => D-Alanyl-D-alanine. ATP + 2 D-Alanine <=> ADP + Orthophosphate + D-Alanyl-D-alanine (R01150, EC 6.3.2.4). Catalysed by D-alanine-D-alanine ligase: ddl (T19A02B_1316).
- L-Glutamine <=> D-Glutamine (R00579, EC 5.1.1.10). Catalysed by amino-acid racemase: ygeA.
- D-Glutamine => D-Glutamate. D-Glutamine + H2O <=> D-Glutamate + Ammonia (R01579, EC 3.5.1.2). Catalysed by glutaminase: glsA (T19A02B_3079).
- D-Glutamate => UDP-N-acetylmuramoyl-L-alanyl-D-glutamate. ATP + UDP-N-acetylmuramoyl-L-alanine + D-Glutamate <=> ADP + Orthophosphate + UDP-N-acetylmuramoyl-L-alanyl-D-glutamate (R02783, EC 6.3.2.9). Catalysed by UDP-N-acetylmuramoylalanine--D-glutamate ligase: murD (T19A02B_2427).
- L-Serine <=> D-Serine (R00589, EC 5.1.1.10). Catalysed by amino-acid racemase: ygeA.
- L-Ornithine <=> D-Ornithine (R00672, EC 5.1.1.10). Catalysed by amino-acid racemase: ygeA.
- L-Cysteine <=> D-Cysteine (R00903, EC 5.1.1.10). Catalysed by amino-acid racemase: ygeA.
- LL-2,6-Diaminoheptanedioate <=> meso-2,6-Diaminoheptanedioate (R02735, EC 5.1.1.7). Catalysed by diaminopimelate epimerase: dapF (T19A02B_1749).
- L-Lysine <=> D-Lysine (R00460, EC 5.1.1.10). Catalysed by amino-acid racemase: ygeA.
